Organism: Rothia amarae. Proteins placed by automatic annotation (unreviewed entries).

Sub-pathway: L-valine from pyruvate
Step 1 of 4: acetolactate synthase (EC 2.2.1.6). Genes: IDM48_04980 (A0A7H2BM52), ilvN (IDM48_04985, A0A7H2BM53)
  2 pyruvate + H(+) = (2S)-2-acetolactate + CO2 [RHEA:25249]
Step 2 of 4: ketol-acid reductoisomerase (NADP(+)) (EC 1.1.1.86); ketol-acid reductoisomerase [NAD(P)(+)] (EC 1.1.1.383). Genes: ilvC (IDM48_04990, A0A7H2BM54)
  (2R)-2,3-dihydroxy-3-methylbutanoate + NADP(+) = (2S)-2-acetolactate + NADPH + H(+) [RHEA:22068]
  (2R,3R)-2,3-dihydroxy-3-methylpentanoate + NADP(+) = (S)-2-ethyl-2-hydroxy-3-oxobutanoate + NADPH + H(+) [RHEA:13493]
Step 3 of 4: dihydroxy-acid dehydratase (EC 4.2.1.9). Genes: ilvD (IDM48_10080, A0A7H2BJ45)
  (2R)-2,3-dihydroxy-3-methylbutanoate = 3-methyl-2-oxobutanoate + H2O [RHEA:24809]
  (2R,3R)-2,3-dihydroxy-3-methylpentanoate = (S)-3-methyl-2-oxopentanoate + H2O [RHEA:27694]
Step 4 of 4: branched-chain-amino-acid transaminase (EC 2.6.1.42). Genes: IDM48_05045 (A0A7H2BM65)
  L-leucine + 2-oxoglutarate = 4-methyl-2-oxopentanoate + L-glutamate [RHEA:18321]
  L-valine + 2-oxoglutarate = 3-methyl-2-oxobutanoate + L-glutamate [RHEA:24813]
  L-isoleucine + 2-oxoglutarate = (S)-3-methyl-2-oxopentanoate + L-glutamate [RHEA:24801]

Pathway: L-valine biosynthesis (amino-acid biosynthesis) in Rothia amarae.
